Pathway: Starch and sucrose metabolism - Puccinia triticina (wheat leaf rust)
KEGG pathway ptrc00500
Organism: Puccinia triticina (wheat leaf rust) (Eukaryotes > Fungi > Basidiomycetes > Pucciniomycetes)
Projected from a reference pathway through KEGG orthologs, so not all of it need apply to this organism.
Class: Metabolism > Carbohydrate metabolism

Glycogen biosynthesis, glucose-1P => glycogen/starch (module M00854, complete in this genome):
(1) D-Glucose 1-phosphate => UDP-glucose. UTP + D-Glucose 1-phosphate <=> Diphosphate + UDP-glucose (R00289, EC 2.7.7.9). Catalysed by UTP--glucose-1-phosphate uridylyltransferase: PtA15_4A19.
(2) UDP-glucose => Amylose. UDP-glucose + Amylose <=> UDP + Amylose (R00292, EC 2.4.1.11). Catalysed by glycogen synthase: PtA15_13A488; glycogenin: PtA15_3A860.
(3) From the substrate of step 1: D-Glucose 1-phosphate => ADP-glucose. Reaction R00948. No gene is listed for this step.
(4) ADP-glucose => Amylose. Reaction R02421. No gene is listed for this step.
(5) Amylose <=> Starch (R02110, EC 2.4.1.18). Catalysed by 1,4-alpha-glucan branching enzyme: PtA15_4A58.

Glycogen degradation, glycogen => glucose-6P (module M00855, partly present):
(1) Starch => D-Glucose 1-phosphate. Starch + Orthophosphate <=> Amylose + D-Glucose 1-phosphate (R02111, EC 2.4.1.1). Catalysed by glycogen debranching enzyme: PtA15_9A424.
(2) D-Glucose 1-phosphate <=> D-Glucose 6-phosphate (R08639, EC 5.4.2.2). Catalysed by phosphoglucomutase: PtA15_5A461.

Further reactions:
- D-Glucose => D-Glucose 6-phosphate. ATP + D-Glucose <=> ADP + D-Glucose 6-phosphate (R00299, EC 2.7.1.1). Catalysed by hexokinase: PtA15_18A318, PtA15_5A346.
- alpha,alpha-Trehalose => D-Glucose. alpha,alpha-Trehalose + H2O <=> 2 D-Glucose (R00010, EC 3.2.1.28). Catalysed by alpha,alpha-trehalase: PtA15_2A150, PtA15_9A485; alpha,alpha-trehalase: PtA15_6A330.
- D-Glucose 6-phosphate <=> D-Fructose 6-phosphate (R00771, EC 5.3.1.9). Catalysed by glucose-6-phosphate isomerase: PtA15_13A218.
- UDP-glucose + D-Glucose 6-phosphate => alpha,alpha'-Trehalose 6-phosphate. UDP-glucose + alpha-D-Glucose 6-phosphate <=> UDP + alpha,alpha'-Trehalose 6-phosphate (R02737, EC 2.4.1.15). Catalysed by trehalose 6-phosphate synthase: PtA15_8A293; trehalose 6-phosphate synthase/phosphatase: PtA15_12A211.
- alpha,alpha'-Trehalose 6-phosphate => alpha,alpha-Trehalose. alpha,alpha'-Trehalose 6-phosphate + H2O <=> alpha,alpha-Trehalose + Orthophosphate (R02778, EC 3.1.3.12). Catalysed by trehalose 6-phosphate synthase/phosphatase: PtA15_12A211.
- Cellulose => Cellobiose. Cellulose + H2O <=> Cellulose + Cellobiose (R02886, EC 3.2.1.91). Catalysed by cellulose 1,4-beta-cellobiosidase: PtA15_12A147, PtA15_12A149, PtA15_16A181, PtA15_16A182, PtA15_16A183, PtA15_17A246, PtA15_1A670.
- Cellobiose => D-Glucose. Cellobiose + H2O <=> 2 D-Glucose (R00306, EC 3.2.1.21). Catalysed by beta-glucosidase: PtA15_1A55, PtA15_1A56.
- Cellulose => Cellodextrin. Cellulose + H2O <=> Cellulose + Cellodextrin (R11307, EC 3.2.1.4). Catalysed by endoglucanase: PtA15_18A275, PtA15_18A277, PtA15_18A279, PtA15_18A280.
- Cellodextrin => Cellobiose + D-Glucose. Cellodextrin + (n-2) H2O <=> (n-2) D-Glucose + Cellobiose (R02887, EC 3.2.1.21). Catalysed by beta-glucosidase: PtA15_1A55, PtA15_1A56.
- Cellodextrin <=> Cellobiose (R11308, EC 3.2.1.4, 3.2.1.91). Catalysed by endoglucanase: PtA15_18A275, PtA15_18A277, PtA15_18A279, PtA15_18A280; cellulose 1,4-beta-cellobiosidase: PtA15_12A147, PtA15_12A149, PtA15_16A181, PtA15_16A182, PtA15_16A183, PtA15_17A246, PtA15_1A670.
- Starch => D-Glucose. Starch + H2O <=> D-Glucose + Starch (R01790, EC 3.2.1.3). Catalysed by glucoamylase: PtA15_10A345, PtA15_2A881, PtA15_6A723.
- Starch <=> Dextrin + Maltose (R02112, EC 3.2.1.1). Catalysed by alpha-amylase: PtA15_3A343.
- Maltose => D-Glucose. Maltose + H2O <=> 2 D-Glucose (R00028, EC 3.2.1.20). Catalysed by alpha-glucosidase: PtA15_10A687, PtA15_3A413.
- Dextrin => D-Glucose. Dextrin + H2O <=> D-Glucose + Dextrin (R01791, EC 3.2.1.3). Catalysed by glucoamylase: PtA15_10A345, PtA15_2A881, PtA15_6A723.
- Maltodextrin => Maltose. Maltodextrin + H2O <=> Maltose (R11262, EC 3.2.1.1). Catalysed by alpha-amylase: PtA15_3A343.
- Sucrose => D-Glucose + D-Fructose. Sucrose + H2O <=> D-Fructose + D-Glucose (R00801, EC 3.2.1.20, 3.2.1.26). Catalysed by alpha-glucosidase: PtA15_10A687, PtA15_3A413; beta-fructofuranosidase: PtA15_11A614, PtA15_3A788.
- D-Fructose => D-Fructose 6-phosphate. ATP + D-Fructose <=> ADP + D-Fructose 6-phosphate (R00760, EC 2.7.1.1). Catalysed by hexokinase: PtA15_18A318, PtA15_5A346.
- Sucrose 6-phosphate => D-Fructose + D-Glucose 6-phosphate. Sucrose 6-phosphate + H2O <=> D-Fructose + D-Glucose 6-phosphate (R03921, EC 3.2.1.26). Catalysed by beta-fructofuranosidase: PtA15_11A614, PtA15_3A788.
- UDP-glucose => 1,3-beta-D-Glucan. UDP-glucose + 1,3-beta-D-Glucan <=> UDP + 1,3-beta-D-Glucan (R03118, EC 2.4.1.34). Catalysed by 1,3-beta-glucan synthase: PtA15_1A131.
- 1,3-beta-D-Glucan => D-Glucose. 1,3-beta-D-Glucan + H2O <=> D-Glucose + 1,3-beta-D-Glucan (R00308, EC 3.2.1.58). Catalysed by glucan 1,3-beta-glucosidase: PtA15_17A253, PtA15_2A692, PtA15_4A148, PtA15_4A151, PtA15_5A323, PtA15_6A96, PtA15_8A628, PtA15_9A332.
- beta-D-Glucoside => D-Glucose. beta-D-Glucoside + H2O <=> D-Glucose + ROH (R03527, EC 3.2.1.21). Catalysed by beta-glucosidase: PtA15_1A55, PtA15_1A56.

Modules complete in this genome:
- Glycogen biosynthesis, glucose-1P => glycogen/starch (M00854)
